Naphthalene degradation in Lentilactobacillus kefiri
Subsystem of Lactobacillus kefiri strain Olga (Tjmoutinho/Lactobacillus), a genome-scale metabolic model of Lentilactobacillus kefiri. It holds 7 reactions and 6 genes.
The model file names no subsystems; reactions are grouped by the subsystem or pathway that their identifiers have in BiGG, VMH, KEGG or MetaCyc, so a group may be only a fragment of its pathway.

reaction | equation | compartment | EC | gene rule | PMID
rxn04723_c: rxn04723 | H2O + NAD + 3-Methylsalicylaldehyde ⇌ NADH + 2 H+ + 3-Methylsalicylate | cytosol | 1.2.1.- | 33962_._4_._peg_._1883 | -
rxn04736_c: (2-naphthyl)methanol:NAD+ oxidoreductase | NAD + (2-Naphthyl)methanol ⇌ NADH + H+ + 2-Naphthaldehyde | cytosol | 1.1.1.1 | 33962_._4_._peg_._2019 or 33962_._4_._peg_._276 or 33962_._4_._peg_._501 or 33962_._4_._peg_._651 or 33962_._4_._peg_._900 | -
rxn04737_c: rxn04737 | H2O + NAD + 2-Naphthaldehyde ⇌ NADH + 2 H+ + 2-Naphthoic acid | cytosol | 1.2.1.- | 33962_._4_._peg_._1883 | -
rxn02107_c: salicylaldehyde:NAD+ oxidoreductase | H2O + NAD + Salicylaldehyde ⇌ NADH + 2 H+ + SALC | cytosol | 1.2.1.-, 1.2.1.65 | 33962_._4_._peg_._1883 | -
rxn04726_c: 1-hydroxymethylnaphthalene:NAD+ oxidoreductase | NAD + 1-Naphthalenemethanol ⇌ NADH + H+ + 1-Naphthaldehyde | cytosol | 1.1.1.1 | 33962_._4_._peg_._2019 or 33962_._4_._peg_._276 or 33962_._4_._peg_._501 or 33962_._4_._peg_._651 or 33962_._4_._peg_._900 | -
rxn04727_c: rxn04727 | H2O + NAD + 1-Naphthaldehyde ⇌ NADH + 2 H+ + 1-Naphthoic acid | cytosol | 1.2.1.- | 33962_._4_._peg_._1883 | -
rxn04744_c: rxn04744 | H2O + NAD + 4-Hydroxymethylsalicylaldehyde ⇌ NADH + 2 H+ + 4-Hydroxymethylsalicylate | cytosol | 1.2.1.- | 33962_._4_._peg_._1883 | -

Genes: 33962_._4_._peg_._1883, 33962_._4_._peg_._2019, 33962_._4_._peg_._276, 33962_._4_._peg_._501, 33962_._4_._peg_._651, 33962_._4_._peg_._900